Phosphatidylethanolamine biosynthesis in Propionispora hippei DSM 15287

Class: Phospholipid metabolism. Proteins placed by automatic annotation (unreviewed entries).

Sub-pathway: phosphatidylethanolamine from CDP-diacylglycerol
Step 2 of 2: phosphatidylserine decarboxylase (EC 4.1.1.65). Genes: psd (SAMN02745170_00297, A0A1M6AUI0)
  a 1,2-diacyl-sn-glycero-3-phospho-L-serine + H(+) = a 1,2-diacyl-sn-glycero-3-phosphoethanolamine + CO2 [RHEA:20828]
